A KEGG organism pathway
Organism: Paracoccus ferrooxidans (Prokaryotes > Bacteria > Alphaproteobacteria > Paracoccus)
Projected from a reference pathway through KEGG orthologs, so not all of it need apply to this organism.

[Reaction sequence 1]
1) Pyruvate + Thiamin diphosphate => 2-(alpha-Hydroxyethyl)thiamine diphosphate. Pyruvate + Thiamin diphosphate <=> 2-(alpha-Hydroxyethyl)thiamine diphosphate + CO2 (R00014, EC 1.2.4.1). Catalysed by pyruvate dehydrogenase E1 component subunit alpha: pdhA (E3U26_19370); pyruvate dehydrogenase E1 component subunit beta: E3U26_19365.
2) 2-(alpha-Hydroxyethyl)thiamine diphosphate + Enzyme N6-(lipoyl)lysine <=> [Dihydrolipoyllysine-residue acetyltransferase] S-acetyldihydrolipoyllysine + Thiamin diphosphate (R03270, EC 1.2.4.1). Catalysed by pyruvate dehydrogenase E1 component subunit alpha: pdhA; pyruvate dehydrogenase E1 component subunit beta: E3U26_19365.
3) [Dihydrolipoyllysine-residue acetyltransferase] S-acetyldihydrolipoyllysine => Acetyl-CoA + Enzyme N6-(dihydrolipoyl)lysine. Acetyl-CoA + Enzyme N6-(dihydrolipoyl)lysine <=> CoA + [Dihydrolipoyllysine-residue acetyltransferase] S-acetyldihydrolipoyllysine (R02569, EC 2.3.1.12). Catalysed by pyruvate dehydrogenase E2 component (dihydrolipoyllysine-residue acetyltransferase): E3U26_13390, E3U26_13750, E3U26_19360.
Alternative to steps 1-3: Pyruvate => Acetyl-CoA. Pyruvate + CoA + NAD+ <=> Acetyl-CoA + CO2 + NADH + H+ (R00209, EC 1.2.1.104). Catalysed by pyruvate dehydrogenase E1 component subunit alpha: pdhA; pyruvate dehydrogenase E1 component subunit beta: E3U26_19365; dihydrolipoyl dehydrogenase: lpdA (E3U26_10385), lpdA (E3U26_10680), lpdA (E3U26_13290), lpdA (E3U26_15525); pyruvate dehydrogenase E2 component (dihydrolipoyllysine-residue acetyltransferase): E3U26_13390, E3U26_13750, E3U26_19360.
4) Enzyme N6-(dihydrolipoyl)lysine <=> Enzyme N6-(lipoyl)lysine. Enzyme N6-(dihydrolipoyl)lysine + NAD+ <=> Enzyme N6-(lipoyl)lysine + NADH + H+ (R07618, EC 1.8.1.4). Catalysed by dihydrolipoyl dehydrogenase: lpdA.

[Reaction sequence 2]
1) Octanoyl-[acp] => [Lipoyl-carrier protein E2]-N6-octanoyl-L-lysine. Octanoyl-[acp] + Lipoyl-carrier protein E2 <=> [Lipoyl-carrier protein E2]-N6-octanoyl-L-lysine + Acyl-carrier protein (R12427, EC 2.3.1.181). Catalysed by lipoyl(octanoyl) transferase: lipB (E3U26_12200).
2) [Lipoyl-carrier protein E2]-N6-octanoyl-L-lysine => Enzyme N6-(dihydrolipoyl)lysine. [Lipoyl-carrier protein E2]-N6-octanoyl-L-lysine + [Fe-S] cluster scaffold protein carrying a [4Fe-4S]2+ cluster + 2 S-Adenosyl-L-methionine + 2 Reduced [2Fe-2S] ferredoxin + 8 H+ <=> Enzyme N6-(dihydrolipoyl)lysine + [Fe-S] cluster scaffold protein + 2 Hydrogen sulfide + 4 Fe2+ + 2 L-Methionine + 2 5'-Deoxyadenosine + 2 Oxidized [2Fe-2S] ferredoxin (R12423, EC 2.8.1.8). Catalysed by lipoyl synthase: lipA (E3U26_02735).
3) From the substrate of step 1: Octanoyl-[acp] => [Glycine cleavage system H]-N6-octanoyl-L-lysine. Octanoyl-[acp] + Glycine cleavage system H <=> [Glycine cleavage system H]-N6-octanoyl-L-lysine + Acyl-carrier protein (R12428, EC 2.3.1.181). Catalysed by lipoyl(octanoyl) transferase: lipB.
4) [Glycine cleavage system H]-N6-octanoyl-L-lysine => Dihydrolipoylprotein. [Glycine cleavage system H]-N6-octanoyl-L-lysine + [Fe-S] cluster scaffold protein carrying a [4Fe-4S]2+ cluster + 2 S-Adenosyl-L-methionine + 2 Reduced [2Fe-2S] ferredoxin + 8 H+ <=> Dihydrolipoylprotein + [Fe-S] cluster scaffold protein + 2 Hydrogen sulfide + 4 Fe2+ + 2 L-Methionine + 2 5'-Deoxyadenosine + 2 Oxidized [2Fe-2S] ferredoxin (R12424, EC 2.8.1.8). Catalysed by lipoyl synthase: lipA.

[Reaction sequence 3]
1) Glycine + Lipoylprotein <=> [Protein]-S8-aminomethyldihydrolipoyllysine + CO2 (R03425, EC 1.4.4.2). Catalysed by glycine cleavage system P protein (glycine dehydrogenase): gcvP (E3U26_06180).
2) [Protein]-S8-aminomethyldihydrolipoyllysine + Tetrahydrofolate <=> Dihydrolipoylprotein + 5,10-Methylenetetrahydrofolate + Ammonia (R04125, EC 2.1.2.10). Catalysed by glycine cleavage system T protein (aminomethyltransferase): gcvT (E3U26_06190), E3U26_07550.
3) Dihydrolipoylprotein <=> Lipoylprotein. Dihydrolipoylprotein + NAD+ <=> Lipoylprotein + NADH + H+ (R03815, EC 1.8.1.4). Catalysed by dihydrolipoyl dehydrogenase: lpdA.
4) From the substrate of step 2: Glycine + Tetrahydrofolate => Ammonia + 5,10-Methylenetetrahydrofolate. Glycine + Tetrahydrofolate + NAD+ <=> 5,10-Methylenetetrahydrofolate + Ammonia + CO2 + NADH + H+ (R01221, EC 1.4.1.27). Catalysed by glycine cleavage system P protein (glycine dehydrogenase): gcvP; dihydrolipoyl dehydrogenase: lpdA; glycine cleavage system T protein (aminomethyltransferase): gcvT, E3U26_07550; glycine cleavage system H protein: gcvH (E3U26_06185).

[Further reactions]
Links Enzyme N6-(dihydrolipoyl)lysine + 2-Methylpropanoyl-CoA and [Dihydrolipoyllysine-residue (2-methylpropanoyl)transferase] S-(2-methylpropanoyl)dihydrolipoyllysine. 2-Methylpropanoyl-CoA + Enzyme N6-(dihydrolipoyl)lysine <=> CoA + [Dihydrolipoyllysine-residue (2-methylpropanoyl)transferase] S-(2-methylpropanoyl)dihydrolipoyllysine (R02662, EC 2.3.1.168). Catalysed by 2-oxoisovalerate dehydrogenase E2 component (dihydrolipoyl transacylase): E3U26_15530.
Links Enzyme N6-(dihydrolipoyl)lysine + (S)-2-Methylbutanoyl-CoA and [Dihydrolipoyllysine-residue (2-methylpropanoyl)transferase] S-(2-methylbutanoyl)dihydrolipoyllysine. (S)-2-Methylbutanoyl-CoA + Enzyme N6-(dihydrolipoyl)lysine <=> CoA + [Dihydrolipoyllysine-residue (2-methylpropanoyl)transferase] S-(2-methylbutanoyl)dihydrolipoyllysine (R03174, EC 2.3.1.168). Catalysed by 2-oxoisovalerate dehydrogenase E2 component (dihydrolipoyl transacylase): E3U26_15530.
Links Enzyme N6-(dihydrolipoyl)lysine + 3-Methylbutanoyl-CoA and [Dihydrolipoyllysine-residue (2-methylpropanoyl)transferase] S-(3-methylbutanoyl)dihydrolipoyllysine. 3-Methylbutanoyl-CoA + Enzyme N6-(dihydrolipoyl)lysine <=> CoA + [Dihydrolipoyllysine-residue (2-methylpropanoyl)transferase] S-(3-methylbutanoyl)dihydrolipoyllysine (R04097, EC 2.3.1.168). Catalysed by 2-oxoisovalerate dehydrogenase E2 component (dihydrolipoyl transacylase): E3U26_15530.
2-Oxoglutarate + Thiamin diphosphate => 3-Carboxy-1-hydroxypropyl-ThPP. 2-Oxoglutarate + Thiamin diphosphate <=> 3-Carboxy-1-hydroxypropyl-ThPP + CO2 (R00621, EC 1.2.4.2). Catalysed by 2-oxoglutarate dehydrogenase E1 component: E3U26_10405.
3-Carboxy-1-hydroxypropyl-ThPP + Enzyme N6-(lipoyl)lysine <=> [Dihydrolipoyllysine-residue succinyltransferase] S-succinyldihydrolipoyllysine + Thiamin diphosphate (R03316, EC 1.2.4.2). Catalysed by 2-oxoglutarate dehydrogenase E1 component: E3U26_10405.
Links Thiamin diphosphate + 3-Methyl-2-oxobutanoic acid and 2-Methyl-1-hydroxypropyl-ThPP. 3-Methyl-2-oxobutanoic acid + Thiamin diphosphate <=> 2-Methyl-1-hydroxypropyl-ThPP + CO2 (R07599, EC 1.2.4.4). Catalysed by 2-oxoisovalerate dehydrogenase E1 component subunit alpha: E3U26_15540; 2-oxoisovalerate dehydrogenase E1 component subunit beta: E3U26_15535.
Links 2-Methyl-1-hydroxypropyl-ThPP + Enzyme N6-(lipoyl)lysine and Thiamin diphosphate + [Dihydrolipoyllysine-residue (2-methylpropanoyl)transferase] S-(2-methylpropanoyl)dihydrolipoyllysine. 2-Methyl-1-hydroxypropyl-ThPP + Enzyme N6-(lipoyl)lysine <=> [Dihydrolipoyllysine-residue (2-methylpropanoyl)transferase] S-(2-methylpropanoyl)dihydrolipoyllysine + Thiamin diphosphate (R07600, EC 1.2.4.4). Catalysed by 2-oxoisovalerate dehydrogenase E1 component subunit alpha: E3U26_15540; 2-oxoisovalerate dehydrogenase E1 component subunit beta: E3U26_15535.
Links Thiamin diphosphate + 4-Methyl-2-oxopentanoate and 3-Methyl-1-hydroxybutyl-ThPP. 4-Methyl-2-oxopentanoate + Thiamin diphosphate <=> 3-Methyl-1-hydroxybutyl-ThPP + CO2 (R07601, EC 1.2.4.4). Catalysed by 2-oxoisovalerate dehydrogenase E1 component subunit alpha: E3U26_15540; 2-oxoisovalerate dehydrogenase E1 component subunit beta: E3U26_15535.
Links 3-Methyl-1-hydroxybutyl-ThPP + Enzyme N6-(lipoyl)lysine and Thiamin diphosphate + [Dihydrolipoyllysine-residue (2-methylpropanoyl)transferase] S-(3-methylbutanoyl)dihydrolipoyllysine. 3-Methyl-1-hydroxybutyl-ThPP + Enzyme N6-(lipoyl)lysine <=> [Dihydrolipoyllysine-residue (2-methylpropanoyl)transferase] S-(3-methylbutanoyl)dihydrolipoyllysine + Thiamin diphosphate (R07602, EC 1.2.4.4). Catalysed by 2-oxoisovalerate dehydrogenase E1 component subunit alpha: E3U26_15540; 2-oxoisovalerate dehydrogenase E1 component subunit beta: E3U26_15535.
Links Thiamin diphosphate + (S)-3-Methyl-2-oxopentanoic acid and 2-Methyl-1-hydroxybutyl-ThPP. (S)-3-Methyl-2-oxopentanoic acid + Thiamin diphosphate <=> 2-Methyl-1-hydroxybutyl-ThPP + CO2 (R07603, EC 1.2.4.4). Catalysed by 2-oxoisovalerate dehydrogenase E1 component subunit alpha: E3U26_15540; 2-oxoisovalerate dehydrogenase E1 component subunit beta: E3U26_15535.
Links 2-Methyl-1-hydroxybutyl-ThPP + Enzyme N6-(lipoyl)lysine and Thiamin diphosphate + [Dihydrolipoyllysine-residue (2-methylpropanoyl)transferase] S-(2-methylbutanoyl)dihydrolipoyllysine. 2-Methyl-1-hydroxybutyl-ThPP + Enzyme N6-(lipoyl)lysine <=> [Dihydrolipoyllysine-residue (2-methylpropanoyl)transferase] S-(2-methylbutanoyl)dihydrolipoyllysine + Thiamin diphosphate (R07604, EC 1.2.4.4). Catalysed by 2-oxoisovalerate dehydrogenase E1 component subunit alpha: E3U26_15540; 2-oxoisovalerate dehydrogenase E1 component subunit beta: E3U26_15535.
[Dihydrolipoyllysine-residue succinyltransferase] S-glutaryldihydrolipoyllysine => Enzyme N6-(dihydrolipoyl)lysine + Glutaryl-CoA. Glutaryl-CoA + Enzyme N6-(dihydrolipoyl)lysine <=> CoA + [Dihydrolipoyllysine-residue succinyltransferase] S-glutaryldihydrolipoyllysine (R02571, EC 2.3.1.61). Catalysed by 2-oxoglutarate dehydrogenase E2 component (dihydrolipoamide succinyltransferase): odhB (E3U26_10400).
[Dihydrolipoyllysine-residue succinyltransferase] S-succinyldihydrolipoyllysine => Succinyl-CoA + Enzyme N6-(dihydrolipoyl)lysine. Succinyl-CoA + Enzyme N6-(dihydrolipoyl)lysine <=> CoA + [Dihydrolipoyllysine-residue succinyltransferase] S-succinyldihydrolipoyllysine (R02570, EC 2.3.1.61). Catalysed by 2-oxoglutarate dehydrogenase E2 component (dihydrolipoamide succinyltransferase): odhB.

The pathway described above: Lipoic acid metabolism - Paracoccus ferrooxidans
KEGG pathway pfeo00785
Class: Metabolism > Metabolism of cofactors and vitamins

[Modules complete in this genome]
Glycine cleavage system (M00621)
Pyruvate oxidation, pyruvate => acetyl-CoA (M00307)
Lipoic acid biosynthesis, plants and bacteria, octanoyl-ACP => dihydrolipoyl-E2/H (M00881)
